Organism: Fragaria x ananassa
Source: PlantRegMap (part 1 of 5)
Method: promoter scan with the factor's binding motif, no further support

Genes with the motif in their promoter (4306):
FANhyb_icon00001395_a.1.g00001.1, FANhyb_icon00001292_a.1.g00001.1, FANhyb_rscf00000054.1.g00014.1, FANhyb_iscf00393793_1_s.1.g00001.1, FANhyb_rscf00002003.1.g00001.1, FANhyb_icon00019564_a.1.g00001.1, FANhyb_icon00008595_a.1.g00001.1, FANhyb_rscf00001818.1.g00002.1, FANhyb_icon00014077_a.1.g00001.1, FANhyb_rscf00002894.1.g00002.1, FANhyb_rscf00000024.1.g00018.1, FANhyb_rscf00001841.1.g00001.1, FANhyb_rscf00000981.1.g00003.1, FANhyb_icon00047614_a.1.g00001.1, FANhyb_rscf00000166.1.g00003.1, FANhyb_rscf00004114.1.g00001.1, FANhyb_rscf00006740.1.g00001.1, FANhyb_rscf00006662.1.g00001.1, FANhyb_icon00000940_a.1.g00001.1, FANhyb_icon00005780_a.1.g00001.1, FANhyb_icon00016546_a.1.g00001.1, FANhyb_icon00012690_a.1.g00001.1, FANhyb_rscf00001131.1.g00003.1, FANhyb_rscf00005999.1.g00001.1, FANhyb_icon00000340_a.1.g00001.1,
FANhyb_rscf00005526.1.g00001.1, FANhyb_rscf00006723.1.g00001.1, FANhyb_icon00001745_a.1.g00001.1, FANhyb_rscf00000205.1.g00010.1, FANhyb_rscf00000060.1.g00009.1, FANhyb_icon00017391_a.1.g00001.1, FANhyb_rscf00001138.1.g00003.1, FANhyb_rscf00000781.1.g00005.1, FANhyb_rscf00000398.1.g00003.1, FANhyb_rscf00000397.1.g00004.1, FANhyb_rscf00000054.1.g00019.1, FANhyb_rscf00000056.1.g00018.1, FANhyb_icon00001033_a.1.g00001.1, FANhyb_rscf00000094.1.g00025.1, FANhyb_rscf00000199.1.g00013.1, FANhyb_rscf00000247.1.g00007.1, FANhyb_icon00000178_a.1.g00001.1, FANhyb_rscf00000937.1.g00003.1, FANhyb_rscf00000639.1.g00004.1, FANhyb_rscf00000005.1.g00037.1, FANhyb_rscf00001323.1.g00001.1, FANhyb_rscf00004296.1.g00001.1, FANhyb_icon00001107_a.1.g00001.1, FANhyb_rscf00000988.1.g00006.1, FANhyb_rscf00002571.1.g00001.1,
FANhyb_rscf00004071.1.g00001.1, FANhyb_rscf00000093.1.g00006.1, FANhyb_rscf00000244.1.g00011.1, FANhyb_rscf00000059.1.g00013.1, FANhyb_rscf00000078.1.g00009.1, FANhyb_rscf00001062.1.g00003.1, FANhyb_icon00001715_a.1.g00001.1, FANhyb_rscf00000284.1.g00008.1, FANhyb_rscf00000291.1.g00003.1, FANhyb_rscf00004538.1.g00001.1, FANhyb_rscf00001972.1.g00001.1, FANhyb_icon00049730_a.1.g00001.1, FANhyb_rscf00004516.1.g00001.1, FANhyb_icon00003021_a.1.g00001.1, FANhyb_rscf00001926.1.g00002.1, FANhyb_rscf00000053.1.g00007.1, FANhyb_rscf00000621.1.g00002.1, FANhyb_rscf00000290.1.g00010.1, FANhyb_rscf00000028.1.g00001.1, FANhyb_rscf00000635.1.g00006.1, FANhyb_rscf00003303.1.g00001.1, FANhyb_rscf00000257.1.g00006.1, FANhyb_rscf00000881.1.g00006.1, FANhyb_rscf00000252.1.g00013.1, FANhyb_rscf00000528.1.g00005.1,
FANhyb_rscf00000340.1.g00006.1, FANhyb_rscf00004207.1.g00001.1, FANhyb_rscf00000454.1.g00002.1, FANhyb_rscf00000178.1.g00012.1, FANhyb_rscf00003213.1.g00001.1, FANhyb_icon00003144_a.1.g00001.1, FANhyb_rscf00000785.1.g00001.1, FANhyb_rscf00005191.1.g00001.1, FANhyb_rscf00000699.1.g00007.1, FANhyb_icon00000151_a.1.g00002.1, FANhyb_rscf00000129.1.g00021.1, FANhyb_rscf00000599.1.g00003.1, FANhyb_icon00035201_a.1.g00001.1, FANhyb_rscf00000326.1.g00004.1, FANhyb_rscf00000018.1.g00012.1, FANhyb_icon19913367_s.1.g00001.1, FANhyb_icon00007945_a.1.g00001.1, FANhyb_icon00016865_a.1.g00001.1, FANhyb_rscf00003242.1.g00002.1, FANhyb_rscf00000117.1.g00005.1, FANhyb_rscf00002603.1.g00001.1, FANhyb_rscf00000070.1.g00001.1, FANhyb_rscf00000644.1.g00007.1, FANhyb_rscf00000120.1.g00002.1, FANhyb_rscf00004117.1.g00002.1,
FANhyb_rscf00001494.1.g00003.1, FANhyb_rscf00000135.1.g00008.1, FANhyb_rscf00000023.1.g00016.1, FANhyb_icon00012252_a.1.g00001.1, FANhyb_rscf00001150.1.g00002.1, FANhyb_rscf00004835.1.g00001.1, FANhyb_icon00019968_a.1.g00001.1, FANhyb_rscf00000014.1.g00026.1, FANhyb_icon00013877_a.1.g00001.1, FANhyb_icon20060011_s.1.g00001.1, FANhyb_rscf00003167.1.g00001.1, FANhyb_icon00024119_a.1.g00001.1, FANhyb_rscf00001100.1.g00002.1, FANhyb_rscf00000092.1.g00016.1, FANhyb_rscf00000767.1.g00006.1, FANhyb_rscf00002858.1.g00001.1, FANhyb_icon00013628_a.1.g00001.1, FANhyb_rscf00003988.1.g00001.1, FANhyb_rscf00001500.1.g00002.1, FANhyb_rscf00002328.1.g00001.1, FANhyb_rscf00000035.1.g00012.1, FANhyb_rscf00000889.1.g00004.1, FANhyb_icon00000297_a.1.g00001.1, FANhyb_rscf00000599.1.g00005.1, FANhyb_rscf00002520.1.g00002.1,
FANhyb_rscf00000110.1.g00003.1, FANhyb_icon00016676_a.1.g00001.1, FANhyb_rscf00000035.1.g00029.1, FANhyb_rscf00001234.1.g00004.1, FANhyb_rscf00000192.1.g00015.1, FANhyb_rscf00000067.1.g00025.1, FANhyb_rscf00000469.1.g00013.1, FANhyb_rscf00000851.1.g00002.1, FANhyb_rscf00002728.1.g00001.1, FANhyb_rscf00001039.1.g00001.1, FANhyb_icon00005074_a.1.g00001.1, FANhyb_icon00000571_a.1.g00001.1, FANhyb_icon00012079_a.1.g00001.1, FANhyb_rscf00004271.1.g00001.1, FANhyb_icon00034426_a.1.g00001.1, FANhyb_rscf00005837.1.g00001.1, FANhyb_rscf00004410.1.g00001.1, FANhyb_rscf00000166.1.g00019.1, FANhyb_rscf00000326.1.g00005.1, FANhyb_rscf00000260.1.g00004.1, FANhyb_rscf00000176.1.g00007.1, FANhyb_rscf00000152.1.g00001.1, FANhyb_icon00036770_a.1.g00001.1, FANhyb_icon17192882_o.1.g00001.1, FANhyb_rscf00000512.1.g00003.1,
FANhyb_icon00012886_a.1.g00001.1, FANhyb_rscf00000022.1.g00022.1, FANhyb_icon17186092_s.1.g00001.1, FANhyb_rscf00000714.1.g00003.1, FANhyb_rscf00000457.1.g00002.1, FANhyb_rscf00003045.1.g00001.1, FANhyb_rscf00000291.1.g00009.1, FANhyb_rscf00005441.1.g00001.1, FANhyb_rscf00000716.1.g00003.1, FANhyb_rscf00000454.1.g00007.1, FANhyb_rscf00000371.1.g00002.1, FANhyb_icon00003453_a.1.g00001.1, FANhyb_rscf00000162.1.g00007.1, FANhyb_rscf00000253.1.g00013.1, FANhyb_icon00001865_a.1.g00001.1, FANhyb_icon00044775_a.1.g00001.1, FANhyb_rscf00000507.1.g00001.1, FANhyb_rscf00000597.1.g00003.1, FANhyb_rscf00002575.1.g00001.1, FANhyb_rscf00002715.1.g00001.1, FANhyb_rscf00002139.1.g00002.1, FANhyb_rscf00004106.1.g00001.1, FANhyb_icon00027122_a.1.g00001.1, FANhyb_icon00012132_a.1.g00001.1, FANhyb_rscf00000064.1.g00028.1,
FANhyb_rscf00004912.1.g00001.1, FANhyb_icon00013362_a.1.g00001.1, FANhyb_icon00019032_a.1.g00001.1, FANhyb_icon00000258_a.1.g00001.1, FANhyb_rscf00000244.1.g00002.1, FANhyb_rscf00000810.1.g00003.1, FANhyb_rscf00000176.1.g00003.1, FANhyb_icon00023372_a.1.g00001.1, FANhyb_rscf00000465.1.g00007.1, FANhyb_icon00010574_a.1.g00001.1, FANhyb_icon00015511_a.1.g00001.1, FANhyb_icon00003279_a.1.g00001.1, FANhyb_rscf00000115.1.g00007.1, FANhyb_icon00008489_a.1.g00001.1, FANhyb_rscf00002026.1.g00002.1, FANhyb_rscf00000114.1.g00017.1, FANhyb_rscf00002581.1.g00002.1, FANhyb_rscf00004647.1.g00002.1, FANhyb_icon00000451_a.1.g00001.1, FANhyb_rscf00000329.1.g00014.1, FANhyb_rscf00000049.1.g00003.1, FANhyb_rscf00000438.1.g00011.1, FANhyb_rscf00004067.1.g00001.1, FANhyb_rscf00000169.1.g00003.1, FANhyb_rscf00000329.1.g00002.1,
FANhyb_rscf00000271.1.g00005.1, FANhyb_rscf00001238.1.g00004.1, FANhyb_rscf00001984.1.g00001.1, FANhyb_icon00001335_a.1.g00001.1, FANhyb_icon00002224_a.1.g00001.1, FANhyb_rscf00000074.1.g00009.1, FANhyb_rscf00001132.1.g00001.1, FANhyb_rscf00000835.1.g00003.1, FANhyb_rscf00000841.1.g00002.1, FANhyb_rscf00000280.1.g00003.1, FANhyb_rscf00000678.1.g00003.1, FANhyb_rscf00000137.1.g00009.1, FANhyb_rscf00000204.1.g00008.1, FANhyb_rscf00000034.1.g00019.1, FANhyb_rscf00000037.1.g00025.1, FANhyb_rscf00004790.1.g00001.1, FANhyb_rscf00000078.1.g00004.1, FANhyb_icon00002461_a.1.g00001.1, FANhyb_rscf00004828.1.g00001.1, FANhyb_rscf00002855.1.g00001.1, FANhyb_rscf00004226.1.g00001.1, FANhyb_icon00000969_a.1.g00001.1, FANhyb_rscf00000582.1.g00007.1, FANhyb_rscf00000573.1.g00003.1, FANhyb_rscf00000174.1.g00001.1,
FANhyb_rscf00000090.1.g00002.1, FANhyb_rscf00000756.1.g00003.1, FANhyb_rscf00000281.1.g00005.1, FANhyb_rscf00000016.1.g00022.1, FANhyb_icon00020679_a.1.g00001.1, FANhyb_rscf00000234.1.g00010.1, FANhyb_rscf00000245.1.g00003.1, FANhyb_rscf00002767.1.g00001.1, FANhyb_rscf00002111.1.g00001.1, FANhyb_rscf00003330.1.g00001.1, FANhyb_rscf00000163.1.g00010.1, FANhyb_icon00004878_a.1.g00001.1, FANhyb_icon00000843_a.1.g00001.1, FANhyb_rscf00000093.1.g00004.1, FANhyb_rscf00000984.1.g00002.1, FANhyb_rscf00000746.1.g00003.1, FANhyb_icon00024543_a.1.g00001.1, FANhyb_icon00016769_a.1.g00001.1, FANhyb_rscf00000062.1.g00013.1, FANhyb_rscf00000283.1.g00002.1, FANhyb_icon00000342_a.1.g00001.1, FANhyb_rscf00000322.1.g00010.1, FANhyb_rscf00000063.1.g00021.1, FANhyb_icon00010734_a.1.g00001.1, FANhyb_rscf00000178.1.g00007.1,
FANhyb_icon00001340_a.1.g00001.1, FANhyb_rscf00001596.1.g00001.1, FANhyb_rscf00001098.1.g00004.1, FANhyb_icon00015473_a.1.g00001.1, FANhyb_rscf00000429.1.g00009.1, FANhyb_rscf00000629.1.g00003.1, FANhyb_icon00014707_a.1.g00001.1, FANhyb_rscf00000342.1.g00010.1, FANhyb_icon00009481_a.1.g00001.1, FANhyb_rscf00002168.1.g00004.1, FANhyb_rscf00000025.1.g00011.1, FANhyb_icon00031608_a.1.g00001.1, FANhyb_icon00002285_a.1.g00001.1, FANhyb_rscf00000006.1.g00032.1, FANhyb_rscf00001553.1.g00003.1, FANhyb_rscf00001845.1.g00001.1, FANhyb_rscf00005517.1.g00001.1, FANhyb_rscf00005503.1.g00001.1, FANhyb_rscf00000131.1.g00017.1, FANhyb_rscf00001242.1.g00003.1, FANhyb_rscf00000837.1.g00002.1, FANhyb_rscf00000156.1.g00012.1, FANhyb_icon19887387_s.1.g00001.1, FANhyb_rscf00000106.1.g00008.1, FANhyb_rscf00000230.1.g00014.1,
FANhyb_icon00011653_a.1.g00001.1, FANhyb_rscf00000250.1.g00006.1, FANhyb_rscf00000094.1.g00023.1, FANhyb_rscf00000478.1.g00011.1, FANhyb_rscf00000128.1.g00004.1, FANhyb_icon00038549_a.1.g00001.1, FANhyb_rscf00000671.1.g00001.1, FANhyb_rscf00000014.1.g00003.1, FANhyb_icon00005983_a.1.g00001.1, FANhyb_rscf00000186.1.g00002.1, FANhyb_rscf00002654.1.g00001.1, FANhyb_icon00015482_a.1.g00001.1, FANhyb_icon00028758_a.1.g00001.1, FANhyb_icon00029441_a.1.g00001.1, FANhyb_rscf00001691.1.g00002.1, FANhyb_icon00015916_a.1.g00001.1, FANhyb_rscf00000233.1.g00005.1, FANhyb_rscf00000155.1.g00003.1, FANhyb_icon20594150_s.1.g00001.1, FANhyb_icon00006319_a.1.g00001.1, FANhyb_icon00016918_a.1.g00001.1, FANhyb_rscf00000378.1.g00008.1, FANhyb_rscf00000513.1.g00001.1, FANhyb_rscf00000105.1.g00006.1, FANhyb_rscf00001069.1.g00003.1,
FANhyb_rscf00003243.1.g00001.1, FANhyb_rscf00000334.1.g00007.1, FANhyb_rscf00000166.1.g00007.1, FANhyb_rscf00000020.1.g00023.1, FANhyb_rscf00000539.1.g00012.1, FANhyb_icon00037135_a.1.g00001.1, FANhyb_rscf00000295.1.g00006.1, FANhyb_icon00001412_a.1.g00001.1, FANhyb_icon00004584_a.1.g00001.1, FANhyb_rscf00000257.1.g00005.1, FANhyb_rscf00000029.1.g00002.1, FANhyb_rscf00000051.1.g00009.1, FANhyb_rscf00000426.1.g00011.1, FANhyb_rscf00006586.1.g00001.1, FANhyb_icon20239077_s.1.g00002.1, FANhyb_rscf00000480.1.g00001.1, FANhyb_rscf00001690.1.g00003.1, FANhyb_rscf00000089.1.g00018.1, FANhyb_rscf00002079.1.g00001.1, FANhyb_rscf00000129.1.g00022.1, FANhyb_rscf00002392.1.g00002.1, FANhyb_icon00001338_a.1.g00001.1, FANhyb_icon00013109_a.1.g00001.1, FANhyb_rscf00003370.1.g00002.1, FANhyb_rscf00000519.1.g00007.1,
FANhyb_rscf00000246.1.g00013.1, FANhyb_rscf00001209.1.g00002.1, FANhyb_rscf00000555.1.g00002.1, FANhyb_rscf00000858.1.g00002.1, FANhyb_rscf00001444.1.g00003.1, FANhyb_rscf00000005.1.g00039.1, FANhyb_icon00007465_a.1.g00001.1, FANhyb_rscf00007444.1.g00001.1, FANhyb_rscf00000032.1.g00009.1, FANhyb_icon00035156_a.1.g00001.1, FANhyb_icon00031802_a.1.g00001.1, FANhyb_rscf00002814.1.g00001.1, FANhyb_rscf00000009.1.g00024.1, FANhyb_icon00002216_a.1.g00001.1, FANhyb_rscf00002934.1.g00003.1, FANhyb_rscf00000676.1.g00007.1, FANhyb_icon00014008_a.1.g00001.1, FANhyb_rscf00001028.1.g00001.1, FANhyb_icon00000548_a.1.g00001.1, FANhyb_icon00003465_a.1.g00001.1, FANhyb_rscf00006557.1.g00001.1, FANhyb_rscf00001227.1.g00002.1, FANhyb_rscf00000900.1.g00004.1, FANhyb_rscf00000001.1.g00050.1, FANhyb_rscf00001280.1.g00004.1,
FANhyb_rscf00000035.1.g00006.1, FANhyb_rscf00000127.1.g00003.1, FANhyb_rscf00000300.1.g00005.1, FANhyb_rscf00000135.1.g00005.1, FANhyb_rscf00003097.1.g00002.1, FANhyb_rscf00005290.1.g00001.1, FANhyb_icon00042102_a.1.g00001.1, FANhyb_rscf00000369.1.g00004.1, FANhyb_rscf00000933.1.g00001.1, FANhyb_rscf00000247.1.g00014.1, FANhyb_rscf00000371.1.g00001.1, FANhyb_rscf00000522.1.g00012.1, FANhyb_rscf00004073.1.g00001.1, FANhyb_rscf00000786.1.g00005.1, FANhyb_rscf00000937.1.g00002.1, FANhyb_rscf00001452.1.g00002.1, FANhyb_rscf00004501.1.g00002.1, FANhyb_rscf00000439.1.g00008.1, FANhyb_rscf00000098.1.g00001.1, FANhyb_rscf00000004.1.g00047.1, FANhyb_rscf00000415.1.g00009.1, FANhyb_icon00000383_a.1.g00001.1, FANhyb_rscf00000555.1.g00006.1, FANhyb_rscf00001098.1.g00002.1, FANhyb_rscf00000028.1.g00019.1,
FANhyb_rscf00000877.1.g00006.1, FANhyb_rscf00004259.1.g00001.1, FANhyb_rscf00000136.1.g00015.1, FANhyb_rscf00000004.1.g00043.1, FANhyb_rscf00000065.1.g00028.1, FANhyb_rscf00000093.1.g00011.1, FANhyb_icon00007936_a.1.g00001.1, FANhyb_rscf00000780.1.g00003.1, FANhyb_rscf00002239.1.g00001.1, FANhyb_icon18992011_s.1.g00001.1, FANhyb_rscf00000033.1.g00011.1, FANhyb_rscf00000056.1.g00017.1, FANhyb_rscf00000033.1.g00029.1, FANhyb_rscf00004800.1.g00001.1, FANhyb_rscf00001048.1.g00002.1, FANhyb_rscf00000138.1.g00013.1, FANhyb_rscf00000479.1.g00001.1, FANhyb_icon00007995_a.1.g00001.1, FANhyb_rscf00000467.1.g00004.1, FANhyb_rscf00000381.1.g00004.1, FANhyb_rscf00000046.1.g00008.1, FANhyb_rscf00000139.1.g00005.1, FANhyb_icon00003346_a.1.g00001.1, FANhyb_rscf00000002.1.g00035.1, FANhyb_icon00009518_a.1.g00001.1,
FANhyb_rscf00006378.1.g00001.1, FANhyb_rscf00003106.1.g00002.1, FANhyb_rscf00000088.1.g00010.1, FANhyb_rscf00001047.1.g00003.1, FANhyb_icon17427394_o.1.g00001.1, FANhyb_icon00006083_a.1.g00001.1, FANhyb_rscf00000010.1.g00020.1, FANhyb_rscf00000209.1.g00003.1, FANhyb_rscf00000519.1.g00006.1, FANhyb_rscf00000017.1.g00009.1, FANhyb_rscf00005523.1.g00001.1, FANhyb_rscf00000970.1.g00003.1, FANhyb_rscf00000036.1.g00002.1, FANhyb_rscf00000410.1.g00008.1, FANhyb_rscf00000272.1.g00009.1, FANhyb_rscf00000812.1.g00001.1, FANhyb_rscf00000356.1.g00003.1, FANhyb_rscf00001679.1.g00002.1, FANhyb_icon00002539_a.1.g00001.1, FANhyb_rscf00000423.1.g00009.1, FANhyb_rscf00002952.1.g00001.1, FANhyb_rscf00000177.1.g00005.1, FANhyb_rscf00000644.1.g00006.1, FANhyb_rscf00000579.1.g00002.1, FANhyb_icon00028008_a.1.g00001.1,
FANhyb_icon00045327_a.1.g00001.1, FANhyb_rscf00001761.1.g00003.1, FANhyb_rscf00000866.1.g00006.1, FANhyb_icon00003703_a.1.g00001.1, FANhyb_rscf00000929.1.g00003.1, FANhyb_icon00003724_a.1.g00001.1, FANhyb_rscf00001696.1.g00004.1, FANhyb_icon19095119_o.1.g00001.1, FANhyb_rscf00001350.1.g00003.1, FANhyb_icon00006257_a.1.g00001.1, FANhyb_rscf00001755.1.g00002.1, FANhyb_rscf00004613.1.g00001.1, FANhyb_rscf00000011.1.g00003.1, FANhyb_rscf00000726.1.g00005.1, FANhyb_rscf00000460.1.g00006.1, FANhyb_rscf00000150.1.g00003.1, FANhyb_rscf00004548.1.g00001.1, FANhyb_rscf00000412.1.g00003.1, FANhyb_rscf00000315.1.g00009.1, FANhyb_rscf00002872.1.g00002.1, FANhyb_icon00009755_a.1.g00001.1, FANhyb_rscf00005422.1.g00001.1, FANhyb_rscf00002332.1.g00001.1, FANhyb_icon00014301_a.1.g00001.1, FANhyb_rscf00000080.1.g00011.1,
FANhyb_icon00012922_a.1.g00001.1, FANhyb_rscf00003156.1.g00001.1, FANhyb_rscf00000141.1.g00016.1, FANhyb_rscf00000426.1.g00006.1, FANhyb_icon00006120_a.1.g00001.1, FANhyb_rscf00000287.1.g00002.1, FANhyb_rscf00000024.1.g00004.1, FANhyb_icon00002080_a.1.g00001.1, FANhyb_rscf00005507.1.g00001.1, FANhyb_rscf00000229.1.g00003.1, FANhyb_icon00034401_a.1.g00001.1, FANhyb_icon00009889_a.1.g00001.1, FANhyb_rscf00001978.1.g00001.1, FANhyb_rscf00000681.1.g00006.1, FANhyb_rscf00001721.1.g00003.1, FANhyb_icon00004285_a.1.g00001.1, FANhyb_icon00001040_a.1.g00001.1, FANhyb_rscf00002003.1.g00002.1, FANhyb_rscf00000235.1.g00008.1, FANhyb_rscf00004945.1.g00001.1, FANhyb_rscf00000188.1.g00015.1, FANhyb_icon20674192_s.1.g00001.1, FANhyb_rscf00001708.1.g00002.1, FANhyb_rscf00000265.1.g00002.1, FANhyb_rscf00006750.1.g00001.1,
FANhyb_rscf00007369.1.g00002.1, FANhyb_rscf00000758.1.g00007.1, FANhyb_rscf00000936.1.g00008.1, FANhyb_rscf00000072.1.g00002.1, FANhyb_rscf00000705.1.g00007.1, FANhyb_rscf00000027.1.g00027.1, FANhyb_rscf00000338.1.g00010.1, FANhyb_rscf00000290.1.g00006.1, FANhyb_rscf00001669.1.g00003.1, FANhyb_rscf00000240.1.g00012.1, FANhyb_rscf00001166.1.g00002.1, FANhyb_rscf00001479.1.g00002.1, FANhyb_rscf00002726.1.g00001.1, FANhyb_rscf00000486.1.g00007.1, FANhyb_icon00007559_a.1.g00001.1, FANhyb_icon00053849_a.1.g00001.1, FANhyb_rscf00001125.1.g00001.1, FANhyb_rscf00000531.1.g00006.1, FANhyb_rscf00000265.1.g00003.1, FANhyb_rscf00002609.1.g00002.1, FANhyb_icon00005056_a.1.g00001.1, FANhyb_icon00005317_a.1.g00001.1, FANhyb_rscf00000005.1.g00022.1, FANhyb_icon00019838_a.1.g00001.1, FANhyb_icon00000126_a.1.g00001.1,
FANhyb_rscf00001150.1.g00003.1, FANhyb_rscf00000367.1.g00007.1, FANhyb_icon00019792_a.1.g00001.1, FANhyb_icon00004877_a.1.g00001.1, FANhyb_rscf00000123.1.g00016.1, FANhyb_rscf00002637.1.g00001.1, FANhyb_rscf00007484.1.g00001.1, FANhyb_rscf00000821.1.g00002.1, FANhyb_rscf00001995.1.g00001.1, FANhyb_rscf00002373.1.g00002.1, FANhyb_rscf00004404.1.g00002.1, FANhyb_icon00009407_a.1.g00001.1, FANhyb_rscf00000217.1.g00003.1, FANhyb_rscf00000094.1.g00009.1, FANhyb_rscf00000383.1.g00010.1, FANhyb_rscf00000048.1.g00018.1, FANhyb_icon00000454_a.1.g00001.1, FANhyb_rscf00001305.1.g00002.1, FANhyb_rscf00000564.1.g00002.1, FANhyb_icon00009997_a.1.g00001.1, FANhyb_rscf00000018.1.g00003.1, FANhyb_rscf00000133.1.g00010.1, FANhyb_rscf00000680.1.g00003.1, FANhyb_icon00009954_a.1.g00001.1, FANhyb_rscf00005576.1.g00001.1,
FANhyb_rscf00000049.1.g00004.1, FANhyb_rscf00003624.1.g00002.1, FANhyb_rscf00004302.1.g00001.1, FANhyb_rscf00001672.1.g00001.1, FANhyb_rscf00000003.1.g00051.1, FANhyb_rscf00001654.1.g00002.1, FANhyb_icon00020451_a.1.g00001.1, FANhyb_rscf00000159.1.g00007.1, FANhyb_rscf00000078.1.g00008.1, FANhyb_icon17850707_s.1.g00001.1, FANhyb_icon00016933_a.1.g00001.1, FANhyb_rscf00001360.1.g00003.1, FANhyb_icon00007958_a.1.g00001.1, FANhyb_rscf00001652.1.g00002.1, FANhyb_rscf00007505.1.g00001.1, FANhyb_rscf00000031.1.g00023.1, FANhyb_rscf00000058.1.g00021.1, FANhyb_rscf00000559.1.g00004.1, FANhyb_rscf00000003.1.g00034.1, FANhyb_rscf00000289.1.g00004.1, FANhyb_rscf00000184.1.g00005.1, FANhyb_rscf00000608.1.g00001.1, FANhyb_icon00023703_a.1.g00001.1, FANhyb_rscf00000185.1.g00009.1, FANhyb_rscf00000125.1.g00015.1,
FANhyb_icon00006949_a.1.g00001.1, FANhyb_icon00008276_a.1.g00001.1, FANhyb_rscf00001584.1.g00002.1, FANhyb_rscf00000072.1.g00014.1, FANhyb_rscf00006325.1.g00001.1, FANhyb_iscf00145315_s.1.g00001.1, FANhyb_rscf00001887.1.g00002.1, FANhyb_rscf00001652.1.g00001.1, FANhyb_rscf00000138.1.g00005.1, FANhyb_icon00026894_a.1.g00001.1, FANhyb_rscf00000477.1.g00005.1, FANhyb_rscf00000463.1.g00008.1, FANhyb_rscf00001833.1.g00002.1, FANhyb_rscf00000398.1.g00007.1, FANhyb_rscf00000382.1.g00003.1, FANhyb_rscf00000061.1.g00003.1, FANhyb_rscf00000339.1.g00012.1, FANhyb_rscf00002860.1.g00001.1, FANhyb_rscf00000592.1.g00005.1, FANhyb_rscf00000483.1.g00009.1, FANhyb_rscf00000119.1.g00012.1, FANhyb_rscf00003734.1.g00001.1, FANhyb_icon00001309_a.1.g00001.1, FANhyb_icon00008957_a.1.g00001.1, FANhyb_rscf00000412.1.g00007.1,
FANhyb_rscf00003137.1.g00002.1, FANhyb_rscf00000562.1.g00001.1, FANhyb_icon00010325_a.1.g00001.1, FANhyb_rscf00000292.1.g00009.1, FANhyb_rscf00000338.1.g00012.1, FANhyb_icon00032075_a.1.g00001.1, FANhyb_icon00018236_a.1.g00001.1, FANhyb_icon00019805_a.1.g00001.1, FANhyb_rscf00000010.1.g00026.1, FANhyb_icon00005357_a.1.g00001.1, FANhyb_icon00002922_a.1.g00001.1, FANhyb_icon00010000_a.1.g00001.1, FANhyb_rscf00000105.1.g00003.1, FANhyb_rscf00001394.1.g00001.1, FANhyb_rscf00001407.1.g00002.1, FANhyb_rscf00000305.1.g00005.1, FANhyb_rscf00000058.1.g00022.1, FANhyb_rscf00000994.1.g00003.1, FANhyb_rscf00000006.1.g00011.1, FANhyb_icon00015195_a.1.g00001.1, FANhyb_rscf00000371.1.g00006.1, FANhyb_rscf00000746.1.g00004.1, FANhyb_rscf00003876.1.g00001.1, FANhyb_rscf00000060.1.g00022.1, FANhyb_rscf00006523.1.g00001.1,
FANhyb_icon00030911_a.1.g00001.1, FANhyb_rscf00000438.1.g00005.1, FANhyb_icon00014574_a.1.g00001.1, FANhyb_icon00021650_a.1.g00001.1, FANhyb_rscf00001300.1.g00003.1, FANhyb_icon00012340_a.1.g00001.1, FANhyb_rscf00006603.1.g00001.1, FANhyb_rscf00000316.1.g00002.1, FANhyb_rscf00000201.1.g00006.1, FANhyb_rscf00002500.1.g00002.1, FANhyb_rscf00002870.1.g00002.1, FANhyb_rscf00000908.1.g00004.1, FANhyb_rscf00001482.1.g00002.1, FANhyb_rscf00001690.1.g00002.1, FANhyb_rscf00000520.1.g00003.1, FANhyb_rscf00000565.1.g00002.1, FANhyb_rscf00006753.1.g00001.1, FANhyb_icon00019443_a.1.g00001.1, FANhyb_rscf00000345.1.g00003.1, FANhyb_rscf00000127.1.g00006.1, FANhyb_rscf00000641.1.g00003.1, FANhyb_rscf00000086.1.g00009.1, FANhyb_rscf00000894.1.g00005.1, FANhyb_rscf00006610.1.g00001.1, FANhyb_rscf00001049.1.g00005.1,
FANhyb_icon00019127_a.1.g00001.1, FANhyb_icon00003796_a.1.g00001.1, FANhyb_rscf00000253.1.g00005.1, FANhyb_rscf00007356.1.g00001.1, FANhyb_rscf00004859.1.g00001.1, FANhyb_rscf00000228.1.g00001.1, FANhyb_rscf00000761.1.g00005.1, FANhyb_rscf00001796.1.g00002.1, FANhyb_rscf00002416.1.g00001.1, FANhyb_rscf00000267.1.g00012.1, FANhyb_icon00032974_a.1.g00001.1, FANhyb_rscf00000027.1.g00005.1, FANhyb_rscf00001980.1.g00001.1, FANhyb_rscf00001066.1.g00001.1, FANhyb_rscf00000086.1.g00006.1, FANhyb_icon00040853_a.1.g00001.1, FANhyb_rscf00007340.1.g00001.1, FANhyb_rscf00000216.1.g00001.1, FANhyb_icon00020946_a.1.g00001.1, FANhyb_rscf00000243.1.g00005.1, FANhyb_rscf00001280.1.g00003.1, FANhyb_rscf00000274.1.g00003.1, FANhyb_icon00004049_a.1.g00001.1, FANhyb_rscf00000059.1.g00012.1, FANhyb_icon18207561_s.1.g00001.1,
FANhyb_rscf00000339.1.g00008.1, FANhyb_rscf00000103.1.g00014.1, FANhyb_rscf00000573.1.g00005.1, FANhyb_rscf00001470.1.g00001.1, FANhyb_rscf00001881.1.g00001.1, FANhyb_rscf00000313.1.g00011.1, FANhyb_icon00002421_a.1.g00001.1, FANhyb_rscf00004139.1.g00001.1, FANhyb_rscf00000453.1.g00002.1, FANhyb_icon00002668_a.1.g00001.1, FANhyb_icon00006818_a.1.g00001.1, FANhyb_rscf00000958.1.g00004.1, FANhyb_rscf00000022.1.g00018.1, FANhyb_rscf00000032.1.g00011.1, FANhyb_rscf00000337.1.g00002.1, FANhyb_rscf00001469.1.g00004.1, FANhyb_rscf00000215.1.g00017.1, FANhyb_rscf00000038.1.g00014.1, FANhyb_icon00004582_a.1.g00001.1, FANhyb_rscf00003425.1.g00001.1, FANhyb_rscf00000392.1.g00001.1, FANhyb_rscf00001110.1.g00002.1, FANhyb_rscf00000117.1.g00002.1, FANhyb_rscf00000557.1.g00004.1, FANhyb_rscf00001363.1.g00006.1,
FANhyb_rscf00000838.1.g00002.1, FANhyb_rscf00003606.1.g00001.1, FANhyb_rscf00000930.1.g00005.1, FANhyb_rscf00000097.1.g00003.1, FANhyb_rscf00000750.1.g00003.1, FANhyb_rscf00000451.1.g00004.1, FANhyb_rscf00000113.1.g00015.1, FANhyb_rscf00000258.1.g00006.1, FANhyb_rscf00006912.1.g00001.1, FANhyb_icon14983135_r.1.g00001.1, FANhyb_icon00026347_a.1.g00001.1, FANhyb_icon00016422_a.1.g00001.1, FANhyb_icon00001351_a.1.g00001.1, FANhyb_rscf00000212.1.g00020.1, FANhyb_icon00020217_a.1.g00001.1, FANhyb_rscf00001451.1.g00004.1, FANhyb_rscf00000014.1.g00022.1, FANhyb_rscf00002342.1.g00001.1, FANhyb_rscf00001035.1.g00004.1, FANhyb_rscf00002511.1.g00002.1, FANhyb_rscf00000023.1.g00013.1, FANhyb_rscf00005922.1.g00002.1, FANhyb_rscf00000157.1.g00008.1, FANhyb_rscf00000254.1.g00004.1, FANhyb_rscf00000399.1.g00011.1,
FANhyb_rscf00000492.1.g00007.1, FANhyb_rscf00003593.1.g00001.1, FANhyb_rscf00000760.1.g00004.1, FANhyb_rscf00000224.1.g00018.1, FANhyb_rscf00000268.1.g00003.1, FANhyb_rscf00000862.1.g00004.1, FANhyb_rscf00003737.1.g00001.1, FANhyb_rscf00004971.1.g00002.1, FANhyb_rscf00000126.1.g00004.1, FANhyb_icon00008093_a.1.g00001.1, FANhyb_rscf00000073.1.g00022.1, FANhyb_rscf00000210.1.g00001.1, FANhyb_icon00018742_a.1.g00001.1, FANhyb_icon00033803_a.1.g00001.1, FANhyb_rscf00000594.1.g00001.1, FANhyb_rscf00000008.1.g00007.1, FANhyb_icon00000703_a.1.g00001.1, FANhyb_rscf00000371.1.g00008.1, FANhyb_rscf00004003.1.g00002.1, FANhyb_rscf00002737.1.g00001.1, FANhyb_rscf00001418.1.g00001.1, FANhyb_rscf00000104.1.g00003.1, FANhyb_rscf00000012.1.g00014.1, FANhyb_rscf00000352.1.g00009.1, FANhyb_rscf00000514.1.g00002.1,
FANhyb_icon00001098_a.1.g00001.1, FANhyb_rscf00001650.1.g00001.1, FANhyb_rscf00000344.1.g00002.1, FANhyb_icon00013356_a.1.g00001.1, FANhyb_icon00001189_a.1.g00001.1, FANhyb_rscf00000149.1.g00009.1, FANhyb_icon00009584_a.1.g00001.1, FANhyb_rscf00000382.1.g00005.1, FANhyb_rscf00001518.1.g00002.1, FANhyb_rscf00000047.1.g00019.1, FANhyb_icon00008483_a.1.g00001.1, FANhyb_rscf00007582.1.g00001.1, FANhyb_rscf00000800.1.g00005.1, FANhyb_icon00007346_a.1.g00001.1, FANhyb_rscf00000642.1.g00005.1, FANhyb_rscf00000026.1.g00001.1, FANhyb_rscf00000364.1.g00002.1, FANhyb_rscf00000733.1.g00001.1, FANhyb_rscf00000064.1.g00004.1, FANhyb_icon00047200_a.1.g00001.1, FANhyb_rscf00000378.1.g00007.1, FANhyb_rscf00000549.1.g00008.1, FANhyb_rscf00000061.1.g00027.1, FANhyb_rscf00001424.1.g00002.1, FANhyb_rscf00000360.1.g00005.1,
FANhyb_icon18506415_s.1.g00001.1, FANhyb_rscf00001235.1.g00002.1, FANhyb_rscf00000193.1.g00009.1, FANhyb_rscf00000012.1.g00028.1, FANhyb_icon00000922_a.1.g00001.1, FANhyb_rscf00002531.1.g00001.1, FANhyb_rscf00000063.1.g00009.1, FANhyb_icon00001919_a.1.g00001.1, FANhyb_rscf00000464.1.g00007.1, FANhyb_rscf00000011.1.g00017.1, FANhyb_rscf00000442.1.g00003.1, FANhyb_rscf00000607.1.g00003.1, FANhyb_rscf00001042.1.g00002.1, FANhyb_rscf00000012.1.g00030.1, FANhyb_rscf00006219.1.g00001.1, FANhyb_icon00003065_a.1.g00001.1, FANhyb_icon00001803_a.1.g00001.1, FANhyb_rscf00000164.1.g00014.1, FANhyb_rscf00001381.1.g00001.1, FANhyb_rscf00000917.1.g00005.1, FANhyb_icon00017800_a.1.g00001.1, FANhyb_rscf00000027.1.g00006.1, FANhyb_rscf00000005.1.g00042.1, FANhyb_rscf00000265.1.g00009.1, FANhyb_rscf00000230.1.g00010.1,
FANhyb_rscf00000220.1.g00002.1, FANhyb_rscf00000235.1.g00014.1, FANhyb_rscf00001105.1.g00001.1, FANhyb_rscf00006590.1.g00001.1, FANhyb_icon00030596_a.1.g00001.1, FANhyb_rscf00001244.1.g00001.1, FANhyb_rscf00000569.1.g00004.1, FANhyb_rscf00000013.1.g00008.1, FANhyb_rscf00000278.1.g00004.1, FANhyb_rscf00000207.1.g00009.1, FANhyb_rscf00000512.1.g00004.1, FANhyb_rscf00000604.1.g00002.1, FANhyb_rscf00000888.1.g00005.1, FANhyb_rscf00005786.1.g00001.1, FANhyb_rscf00007579.1.g00001.1, FANhyb_icon00001130_a.1.g00001.1, FANhyb_rscf00000151.1.g00006.1, FANhyb_rscf00001043.1.g00005.1, FANhyb_rscf00000284.1.g00004.1, FANhyb_icon00021539_a.1.g00001.1, FANhyb_icon00050532_a.1.g00001.1, FANhyb_rscf00000514.1.g00003.1, FANhyb_rscf00001125.1.g00003.1, FANhyb_rscf00002989.1.g00001.1, FANhyb_icon00026264_a.1.g00001.1,
FANhyb_rscf00002184.1.g00002.1, FANhyb_icon00021089_a.1.g00001.1, FANhyb_rscf00001746.1.g00001.1, FANhyb_icon20413585_s.1.g00001.1, FANhyb_rscf00001169.1.g00003.1, FANhyb_rscf00000237.1.g00008.1, FANhyb_icon00001976_a.1.g00001.1, FANhyb_icon00004679_a.1.g00001.1, FANhyb_rscf00004769.1.g00001.1, FANhyb_rscf00003690.1.g00002.1, FANhyb_rscf00002721.1.g00002.1, FANhyb_rscf00005980.1.g00001.1, FANhyb_icon00006182_a.1.g00001.1, FANhyb_icon00039060_a.1.g00001.1, FANhyb_rscf00000480.1.g00009.1, FANhyb_rscf00000661.1.g00005.1, FANhyb_rscf00000001.1.g00041.1, FANhyb_rscf00001919.1.g00001.1, FANhyb_rscf00000451.1.g00002.1, FANhyb_rscf00000482.1.g00005.1, FANhyb_rscf00000248.1.g00012.1, FANhyb_icon18315635_o.1.g00001.1, FANhyb_rscf00000112.1.g00013.1, FANhyb_rscf00000187.1.g00001.1, FANhyb_rscf00000324.1.g00005.1,
FANhyb_rscf00001201.1.g00004.1, FANhyb_rscf00007394.1.g00001.1, FANhyb_icon00015410_a.1.g00001.1, FANhyb_rscf00000628.1.g00004.1, FANhyb_rscf00001152.1.g00002.1, FANhyb_icon00007871_a.1.g00001.1, FANhyb_rscf00000657.1.g00006.1, FANhyb_icon00008807_a.1.g00001.1, FANhyb_rscf00001455.1.g00001.1, FANhyb_rscf00000126.1.g00010.1, FANhyb_icon20488401_s.1.g00001.1, FANhyb_rscf00000257.1.g00012.1, FANhyb_rscf00001302.1.g00006.1, FANhyb_rscf00004369.1.g00001.1, FANhyb_rscf00000089.1.g00016.1, FANhyb_icon00010723_a.1.g00001.1, FANhyb_rscf00000361.1.g00005.1, FANhyb_rscf00000365.1.g00003.1, FANhyb_icon00035464_a.1.g00001.1, FANhyb_rscf00000286.1.g00012.1, FANhyb_rscf00002272.1.g00001.1, FANhyb_rscf00000214.1.g00010.1, FANhyb_rscf00000742.1.g00003.1, FANhyb_icon00003876_a.1.g00001.1, FANhyb_rscf00000346.1.g00012.1,
FANhyb_rscf00000824.1.g00006.1, FANhyb_icon00006641_a.1.g00001.1, FANhyb_rscf00001228.1.g00005.1, FANhyb_rscf00000162.1.g00014.1, FANhyb_rscf00000783.1.g00001.1, FANhyb_icon00008901_a.1.g00001.1, FANhyb_rscf00000628.1.g00001.1, FANhyb_rscf00003707.1.g00002.1, FANhyb_rscf00000202.1.g00009.1, FANhyb_rscf00000447.1.g00006.1, FANhyb_rscf00003846.1.g00001.1, FANhyb_rscf00002035.1.g00001.1, FANhyb_rscf00000936.1.g00005.1, FANhyb_rscf00000134.1.g00018.1, FANhyb_rscf00000043.1.g00022.1, FANhyb_rscf00000206.1.g00006.1, FANhyb_rscf00000169.1.g00013.1, FANhyb_rscf00000176.1.g00005.1, FANhyb_rscf00002852.1.g00001.1, FANhyb_icon19522125_s.1.g00001.1, FANhyb_rscf00000722.1.g00007.1, FANhyb_rscf00000556.1.g00003.1, FANhyb_rscf00001065.1.g00007.1, FANhyb_rscf00000471.1.g00006.1, FANhyb_rscf00001060.1.g00004.1

Regulon: FANhyb_rscf00001325.1.g00003.1 targets
